One subsystem of AGORA2 Eubacterium saphenum ATCC 49989, a genome-scale metabolic model of Eubacterium saphenum ATCC 49989, version 2.01: 3 reactions and 2 genes.

- N(2)-acetyl-L-ornithine + H2O ⇌ Acetate + Ornithine in the cytosol. Acetylornithine deacetylase, reversible (EC 3.5.1.14, 3.5.1.16), encoded by 592031.3.39.peg.
- H+ + Ornithine → CO2 + Putrescine in the cytosol. Ornithine Decarboxylase (EC 4.1.1.17), encoded by g.2572.peg.431.
- L-Glutamate 5-semialdehyde → 1-Pyrroline-5-carboxylate + H2O + H+ in the cytosol. L-Glutamate 5-Semialdehyde Dehydratase (Spontaneous), no gene assigned.

Genes: 592031.3.39.peg, g.2572.peg.431

Subsystem: Urea cycle